RNA processing > RNA modification > tRNA maturation > tRNA pseudouridylation > tRNA pseudouridine synthase (TruA)
Spirodela polyrhiza, MapMan bin assignment (MapMan store resource 545)

Identifier: 16.2.4.8.1
Parent bin: RNA processing > RNA modification > tRNA maturation > tRNA pseudouridylation

Genes assigned to this bin (6):
spipo1g0073000, spipo27g0008600, spipo28g0025500, spipo29g0014600, spipo4g0018800, spipo4g0072900
